A KEGG organism pathway
Organism: Polaromonas vacuolata (Prokaryotes > Bacteria > Betaproteobacteria > Polaromonas)
The steps and any description are KEGG's general ones. This genome's genes are matched to them by orthology.

Reaction sequence 1:
1) Acetyl-CoA + Oxaloacetate <=> Citrate. Citrate + CoA <=> Acetyl-CoA + H2O + Oxaloacetate (R00351, EC 2.3.3.1). Catalysed by citrate synthase: gltA_2 (HC248_00950).
2) Citrate <=> Isocitrate. Citrate <=> cis-Aconitate + H2O (R01325, EC 4.2.1.3). Catalysed by aconitate hydratase 2 / 2-methylisocitrate dehydratase: acnB (HC248_00962); aconitate hydratase A / 2-methylisocitrate dehydratase: acnA (HC248_01018). Then: Isocitrate <=> cis-Aconitate + H2O (R01900, EC 4.2.1.3). Catalysed by aconitate hydratase 2 / 2-methylisocitrate dehydratase: acnB; aconitate hydratase A / 2-methylisocitrate dehydratase: acnA. Alternatively: Citrate <=> Isocitrate (R01324, EC 4.2.1.3). Catalysed by aconitate hydratase 2 / 2-methylisocitrate dehydratase: acnB; aconitate hydratase A / 2-methylisocitrate dehydratase: acnA.
3) Isocitrate => 2-Oxoglutarate. Isocitrate + NADP+ <=> Oxalosuccinate + NADPH + H+ (R01899, EC 1.1.1.42). Catalysed by isocitrate dehydrogenase: icd_1 (HC248_01874). Then: Oxalosuccinate <=> 2-Oxoglutarate + CO2 (R00268, EC 1.1.1.42). Catalysed by isocitrate dehydrogenase: icd_1. Alternatively: Isocitrate + NADP+ <=> 2-Oxoglutarate + CO2 + NADPH + H+ (R00267, EC 1.1.1.42). Catalysed by isocitrate dehydrogenase: icd_1.
4) 2-Oxoglutarate + Enzyme N6-(lipoyl)lysine => [Dihydrolipoyllysine-residue succinyltransferase] S-succinyldihydrolipoyllysine. 2-Oxoglutarate + Thiamin diphosphate <=> 3-Carboxy-1-hydroxypropyl-ThPP + CO2 (R00621, EC 1.2.4.2). Catalysed by 2-oxoglutarate dehydrogenase E1 component: sucA (HC248_01248). Then: 3-Carboxy-1-hydroxypropyl-ThPP + Enzyme N6-(lipoyl)lysine <=> [Dihydrolipoyllysine-residue succinyltransferase] S-succinyldihydrolipoyllysine + Thiamin diphosphate (R03316, EC 1.2.4.2). Catalysed by 2-oxoglutarate dehydrogenase E1 component: sucA. Alternatively: 2-Oxoglutarate + Enzyme N6-(lipoyl)lysine <=> [Dihydrolipoyllysine-residue succinyltransferase] S-succinyldihydrolipoyllysine + CO2 (R01700, EC 1.2.4.2). Catalysed by 2-oxoglutarate dehydrogenase E1 component: sucA.
5) [Dihydrolipoyllysine-residue succinyltransferase] S-succinyldihydrolipoyllysine <=> Succinyl-CoA + Enzyme N6-(dihydrolipoyl)lysine. Succinyl-CoA + Enzyme N6-(dihydrolipoyl)lysine <=> CoA + [Dihydrolipoyllysine-residue succinyltransferase] S-succinyldihydrolipoyllysine (R02570, EC 2.3.1.61). Catalysed by 2-oxoglutarate dehydrogenase E2 component (dihydrolipoamide succinyltransferase): sucB (HC248_01249).
6) Enzyme N6-(dihydrolipoyl)lysine <=> Enzyme N6-(lipoyl)lysine. Enzyme N6-(dihydrolipoyl)lysine + NAD+ <=> Enzyme N6-(lipoyl)lysine + NADH + H+ (R07618, EC 1.8.1.4). Catalysed by dihydrolipoyl dehydrogenase: lpd_2 (HC248_01250), lpdA (HC248_02186).
7) Succinyl-CoA <=> Succinate. ATP + Succinate + CoA <=> ADP + Orthophosphate + Succinyl-CoA (R00405, EC 6.2.1.5). Catalysed by succinyl-CoA synthetase alpha subunit: sucD (HC248_03487); succinyl-CoA synthetase beta subunit: sucC (HC248_03488).
8) Succinate <=> Fumarate. Quinone + Succinate <=> Hydroquinone + Fumarate (R02164, EC 1.3.5.1). Catalysed by succinate dehydrogenase flavoprotein subunit: sdhA (HC248_00953); succinate dehydrogenase iron-sulfur subunit: sdhB (HC248_00952); succinate dehydrogenase cytochrome b subunit: sdhC (HC248_00955); succinate dehydrogenase membrane anchor subunit: sdhD (HC248_00954).
9) Fumarate <=> (S)-Malate. (S)-Malate <=> Fumarate + H2O (R01082, EC 4.2.1.2). Catalysed by fumarate hydratase, class I: fumB (HC248_02445); fumarate hydratase, class II: fumC (HC248_02442).
10) (S)-Malate <=> Oxaloacetate. (S)-Malate + NAD+ <=> Oxaloacetate + NADH + H+ (R00342, EC 1.1.1.37). Catalysed by malate dehydrogenase: mdh (HC248_00959).

Reaction sequence 2:
1) Pyruvate + Thiamin diphosphate => 2-(alpha-Hydroxyethyl)thiamine diphosphate. Pyruvate + Thiamin diphosphate <=> 2-(alpha-Hydroxyethyl)thiamine diphosphate + CO2 (R00014, EC 1.2.4.1). Catalysed by pyruvate dehydrogenase E1 component: aceE_1 (HC248_00645), aceE_2 (HC248_02188).
2) 2-(alpha-Hydroxyethyl)thiamine diphosphate + Enzyme N6-(lipoyl)lysine <=> [Dihydrolipoyllysine-residue acetyltransferase] S-acetyldihydrolipoyllysine + Thiamin diphosphate (R03270, EC 1.2.4.1). Catalysed by pyruvate dehydrogenase E1 component: aceE_1, aceE_2.
3) [Dihydrolipoyllysine-residue acetyltransferase] S-acetyldihydrolipoyllysine <=> Acetyl-CoA + Enzyme N6-(dihydrolipoyl)lysine. Acetyl-CoA + Enzyme N6-(dihydrolipoyl)lysine <=> CoA + [Dihydrolipoyllysine-residue acetyltransferase] S-acetyldihydrolipoyllysine (R02569, EC 2.3.1.12). Catalysed by pyruvate dehydrogenase E2 component (dihydrolipoyllysine-residue acetyltransferase): aceF (HC248_02187).
- Alternative to steps 1-3: Pyruvate => Acetyl-CoA. Pyruvate + CoA + NAD+ <=> Acetyl-CoA + CO2 + NADH + H+ (R00209, EC 1.2.1.104). Catalysed by pyruvate dehydrogenase E1 component: aceE_1, aceE_2; dihydrolipoyl dehydrogenase: lpd_2, lpdA; pyruvate dehydrogenase E2 component (dihydrolipoyllysine-residue acetyltransferase): aceF.
4) Enzyme N6-(dihydrolipoyl)lysine <=> Enzyme N6-(lipoyl)lysine. Reaction R07618 (lpd_2, lpdA), as in step 6 of reaction sequence 1.

Further reactions:
- Oxaloacetate => Phosphoenolpyruvate. GTP + Oxaloacetate <=> GDP + Phosphoenolpyruvate + CO2 (R00431, EC 4.1.1.32). Catalysed by phosphoenolpyruvate carboxykinase (GTP): pckG (HC248_00030).
- Oxaloacetate => Phosphoenolpyruvate. ITP + Oxaloacetate <=> IDP + Phosphoenolpyruvate + CO2 (R00726, EC 4.1.1.32). Catalysed by phosphoenolpyruvate carboxykinase (GTP): pckG.

This pathway is Citrate cycle (TCA cycle) - Polaromonas vacuolata.
KEGG pathway pvac00020
Class: Metabolism > Carbohydrate metabolism

Modules complete in this genome:
- Citrate cycle, first carbon oxidation, oxaloacetate => 2-oxoglutarate (M00010)
- Citrate cycle, second carbon oxidation, 2-oxoglutarate => oxaloacetate (M00011)
- Gluconeogenesis, oxaloacetate => fructose-6P (M00003)
- Citrate cycle (TCA cycle, Krebs cycle) (M00009)
- Pyruvate oxidation, pyruvate => acetyl-CoA (M00307)
